Tetrahydrofolate biosynthesis in Phragmitibacter flavus

Class: Cofactor biosynthesis. Proteins placed by automatic annotation (unreviewed entries).

Sub-pathway: 7,8-dihydrofolate from 2-amino-4-hydroxy-6-hydroxymethyl-7,8-dihydropteridine diphosphate and 4-aminobenzoate
Step 1 of 2: dihydropteroate synthase (EC 2.5.1.15). Genes: folP (FEM03_08930, A0A5R8KFF1)
  (7,8-dihydropterin-6-yl)methyl diphosphate + 4-aminobenzoate = 7,8-dihydropteroate + diphosphate [RHEA:19949]

Not placed at a step:
Other members. Genes: folK (FEM03_12740, A0A5R8KG51), FEM03_08530 (A0A5R8KG72), FEM03_07980 (A0A5R8KHJ3)
